Organism: Solanum lycopersicum
Source: MapMan bin assignment (PLAZA 5.0)

U1 small nuclear ribonucleoprotein particle (12):
LOC101256011 LOC101259518 LOC101265421 LOC101250296 Solyc11g044340.3 LOC101244611 LOC778316 LOC101258918 LOC101263748 LOC101247022 Solyc05g005620.4 Solyc02g085420.4

Small nuclear ribonucleoprotein particle (25):
- Solyc03g025280.4
- LOC101244943 (uncharacterized LOC101244943)
- LOC101248760 (U2 small nuclear ribonucleoprotein A')
- LOC101251944 (splicing factor U2af large subunit A)
- LOC101254575 (splicing factor SF3a60 homolog)
- LOC101250651 (probable splicing factor 3A subunit 1)
- LOC101245917 (splicing factor U2af small subunit B)
- LOC101264481 (uncharacterized LOC101264481)
- LOC101260826 (J domain-containing protein spf31)
- LOC101244858 (uncharacterized protein At4g14342-like)
- LOC101267636 (RNA recognition motif (RRM) domain-containg protein)
- Solyc03g006520.3
- LOC101255621 (uncharacterized LOC101255621)
- LOC101263952 (splicing factor U2af small subunit B)
- LOC101263485 (splicing factor U2af large subunit B)
- Solyc06g082360.4
- LOC101266099 (splicing factor U2af large subunit B)
- Solyc08g069080.4
- Solyc03g093350.4
- LOC101262382 (J domain-containing protein spf31)
- LOC101246043 (probable splicing factor 3A subunit 1)
- LOC101247104 (PHD finger-like domain-containing protein 5A)
- LOC101256129 (tudor domain-containing protein)
- LOC101266504 (spliceosome-associated protein 130 A)
- LOC101263271 (DNA-damage-repair/toleration protein DRT111, chloroplastic)

U4/U6 small nuclear ribonucleoprotein particle (7):
- LOC101255099 (protein RDM16)
- LOC101256472 (U4/U6 small nuclear ribonucleoprotein PRP4-like protein)
- LOC101261054 (U4/U6 small nuclear ribonucleoprotein Prp31)
- LOC101268074 (H/ACA ribonucleoprotein complex subunit 2-like protein)
- Solyc06g036580.4
- Solyc07g064070.3
- Solyc09g011420.3

U5 small nuclear ribonucleoprotein particle (6):
- LOC101252197 (110 kDa U5 small nuclear ribonucleoprotein component CLO)
- LOC101261833 (pre-mRNA-processing-splicing factor 8A)
- LOC101265686 (thioredoxin-like protein YLS8)
- Solyc03g059100.3
- Solyc04g009230.4
- Solyc07g054200.4

U4/U6 U5 small nuclear ribonucleoprotein particle (4):
LOC101255099, LOC101263781, Solyc06g036580.4, LOC101244419

MapMan bin: RNA processing > pre-mRNA splicing > U2-type-intron-specific major spliceosome
Identifier: 16.2.1
Parent bin: RNA processing > pre-mRNA splicing
Child terms with annotated genes: RNA processing > pre-mRNA splicing > U2-type-intron-specific major spliceosome > U1 small nuclear ribonucleoprotein particle (snRNP) (12); RNA processing > pre-mRNA splicing > U2-type-intron-specific major spliceosome > U2 small nuclear ribonucleoprotein particle (snRNP) (25); RNA processing > pre-mRNA splicing > U2-type-intron-specific major spliceosome > U4/U6 small nuclear ribonucleoprotein particle (snRNP) (7); RNA processing > pre-mRNA splicing > U2-type-intron-specific major spliceosome > U5 small nuclear ribonucleoprotein particle (snRNP) (6); RNA processing > pre-mRNA splicing > U2-type-intron-specific major spliceosome > U4/U6 U5 small nuclear ribonucleoprotein particle (snRNP) (4)
